Organism: Corynebacterium halotolerans YIM 70093 = DSM 44683. Proteins placed by automatic annotation (unreviewed entries).

Sub-pathway: glycine from L-serine
Step 1 of 1: glycine hydroxymethyltransferase (EC 2.1.2.1). Genes: glyA (A605_04955, M1NR71)
  (6R)-5,10-methylene-5,6,7,8-tetrahydrofolate + glycine + H2O = (6S)-5,6,7,8-tetrahydrofolate + L-serine [RHEA:15481]

Pathway: glycine biosynthesis (amino-acid biosynthesis) in Corynebacterium halotolerans YIM 70093 = DSM 44683.
